Pectin biosynthesis in Zostera marina

Class: Glycan metabolism. Proteins placed by automatic annotation (unreviewed entries).

Other members. Genes: ZOSMA_91G00500 (A0A0K9NJ43), ZOSMA_89G00990 (A0A0K9NK66), ZOSMA_82G00040 (A0A0K9NNP8), ZOSMA_6G00530 (A0A0K9NQU1), ZOSMA_5G01190 (A0A0K9NU03), ZOSMA_42G00590 (A0A0K9P206), ZOSMA_36G00110 (A0A0K9P5X0), ZOSMA_31G01040 (A0A0K9P939), ZOSMA_25G01590 (A0A0K9PFC0), ZOSMA_251G00160 (A0A0K9PG39), ZOSMA_1G03740 (A0A0K9PN32), ZOSMA_19G01220 (A0A0K9PNJ0), ZOSMA_18G00790 (A0A0K9PPU4), ZOSMA_13G00750 (A0A0K9PXY0), ZOSMA_106G00470 (A0A0K9Q4F5), ZOSMA_104G00270 (A0A0K9Q521), ZOSMA_101G00370 (A0A0K9Q586), ZOSMA_101G00820 (A0A0K9Q5D2), ZOSMA_100G00330 (A0A0K9Q5H6)
